IMP biosynthesis via de novo pathway in Oceanicella actignis

Class: Purine metabolism. Proteins placed by automatic annotation (unreviewed entries).

Sub-pathway: IMP from 5-formamido-1-(5-phospho-D-ribosyl)imidazole-4-carboxamide
Step 1 of 1: IMP cyclohydrolase (EC 3.5.4.10); phosphoribosylaminoimidazolecarboxamide formyltransferase (EC 2.1.2.3). Genes: purH (SAMN05216200_10772, A0A1M7TJT3)
  IMP + H2O = 5-formamido-1-(5-phospho-D-ribosyl)imidazole-4-carboxamide [RHEA:18445]
  (6R)-10-formyltetrahydrofolate + 5-amino-1-(5-phospho-beta-D-ribosyl)imidazole-4-carboxamide = 5-formamido-1-(5-phospho-D-ribosyl)imidazole-4-carboxamide + (6S)-5,6,7,8-tetrahydrofolate [RHEA:22192]

Sub-pathway: N(1)-(5-phospho-D-ribosyl)glycinamide from 5-phospho-alpha-D-ribose 1-diphosphate
Step 1 of 2: amidophosphoribosyltransferase (EC 2.4.2.14). Genes: purF (SAMN05216200_101205, A0A1M7RVL7)
  5-phospho-beta-D-ribosylamine + L-glutamate + diphosphate = 5-phospho-alpha-D-ribose 1-diphosphate + L-glutamine + H2O [RHEA:14905]
Step 2 of 2: phosphoribosylamine--glycine ligase (EC 6.3.4.13). Genes: purD (SAMN05216200_103196, A0A1M7ST03)
  5-phospho-beta-D-ribosylamine + glycine + ATP = N(1)-(5-phospho-beta-D-ribosyl)glycinamide + ADP + phosphate + H(+) [RHEA:17453]

Sub-pathway: N(2)-formyl-N(1)-(5-phospho-D-ribosyl)glycinamide from N(1)-(5-phospho-D-ribosyl)glycinamide (10-formyl THF route)
Step 1 of 1: phosphoribosylglycinamide formyltransferase 1 (EC 2.1.2.2). Genes: purN (SAMN05216200_101310, A0A1M7RY50)
  N(1)-(5-phospho-beta-D-ribosyl)glycinamide + (6R)-10-formyltetrahydrofolate = N(2)-formyl-N(1)-(5-phospho-beta-D-ribosyl)glycinamide + (6S)-5,6,7,8-tetrahydrofolate + H(+) [RHEA:15053]

Sub-pathway: 5-amino-1-(5-phospho-D-ribosyl)imidazole from N(2)-formyl-N(1)-(5-phospho-D-ribosyl)glycinamide
Step 1 of 2: phosphoribosylformylglycinamidine synthase (EC 6.3.5.3). Genes: purS (SAMN05216200_102245, A0A1M7SD42), purL (SAMN05216200_102248, A0A1M7SD49)
  N(2)-formyl-N(1)-(5-phospho-beta-D-ribosyl)glycinamide + L-glutamine + ATP + H2O = 2-formamido-N(1)-(5-O-phospho-beta-D-ribosyl)acetamidine + L-glutamate + ADP + phosphate + H(+) [RHEA:17129]
Step 1 of 2: phosphoribosylformylglycinamidine synthase (EC 6.3.5.3); glutaminase (EC 3.5.1.2). Genes: purQ (SAMN05216200_102246, A0A1M7SD65)
  N(2)-formyl-N(1)-(5-phospho-beta-D-ribosyl)glycinamide + L-glutamine + ATP + H2O = 2-formamido-N(1)-(5-O-phospho-beta-D-ribosyl)acetamidine + L-glutamate + ADP + phosphate + H(+) [RHEA:17129]
  L-glutamine + H2O = L-glutamate + NH4(+) [RHEA:15889]
Step 2 of 2: phosphoribosylformylglycinamidine cyclo-ligase (EC 6.3.3.1). Genes: purM (SAMN05216200_101309, A0A1M7RY42)
  2-formamido-N(1)-(5-O-phospho-beta-D-ribosyl)acetamidine + ATP = 5-amino-1-(5-phospho-beta-D-ribosyl)imidazole + ADP + phosphate + H(+) [RHEA:23032]

Sub-pathway: 5-amino-1-(5-phospho-D-ribosyl)imidazole-4-carboxylate from 5-amino-1-(5-phospho-D-ribosyl)imidazole (N5-CAIR route)
Step 1 of 2: 5-(carboxyamino)imidazole ribonucleotide synthase (EC 6.3.4.18). Genes: purK (SAMN05216200_103151, A0A1M7SRU6)
  5-amino-1-(5-phospho-beta-D-ribosyl)imidazole + hydrogencarbonate + ATP = 5-carboxyamino-1-(5-phospho-D-ribosyl)imidazole + ADP + phosphate + 2 H(+) [RHEA:19317]
Step 2 of 2: 5-(carboxyamino)imidazole ribonucleotide mutase (EC 5.4.99.18). Genes: purE (SAMN05216200_103150, A0A1M7SS51)
  5-carboxyamino-1-(5-phospho-D-ribosyl)imidazole + H(+) = 5-amino-1-(5-phospho-D-ribosyl)imidazole-4-carboxylate [RHEA:13193]

Sub-pathway: 5-amino-1-(5-phospho-D-ribosyl)imidazole-4-carboxamide from 5-amino-1-(5-phospho-D-ribosyl)imidazole-4-carboxylate
Step 1 of 2: phosphoribosylaminoimidazolesuccinocarboxamide synthase (EC 6.3.2.6). Genes: purC (SAMN05216200_102244, A0A1M7SD13)
  5-amino-1-(5-phospho-D-ribosyl)imidazole-4-carboxylate + L-aspartate + ATP = (2S)-2-[5-amino-1-(5-phospho-beta-D-ribosyl)imidazole-4-carboxamido]succinate + ADP + phosphate + 2 H(+) [RHEA:22628]
Step 2 of 2: adenylosuccinate lyase (EC 4.3.2.2). Genes: SAMN05216200_102241 (A0A1M7SD08)
  N(6)-(1,2-dicarboxyethyl)-AMP = fumarate + AMP [RHEA:16853]
  (2S)-2-[5-amino-1-(5-phospho-beta-D-ribosyl)imidazole-4-carboxamido]succinate = 5-amino-1-(5-phospho-beta-D-ribosyl)imidazole-4-carboxamide + fumarate [RHEA:23920]
